# Gastric acid secretion - Perognathus longimembris pacificus (Pacific pocket mouse)
KEGG pathway plop04971
Organism: Perognathus longimembris pacificus (Pacific pocket mouse) (Eukaryotes > Animals > Mammals > Rodents)
The steps and any description are KEGG's general ones. This genome's genes are matched to them by orthology.
Class: Organismal Systems > Digestive system

Gastric acid is a key factor in normal upper gastrointestinal functions, including protein digestion and calcium and iron absorption, as well as providing some protection against bacterial infections. The principal stimulants of acid secretion at the level of the parietal cell are histamine (paracrine), gastrin (hormonal), and acetycholine (ACh; neurocrine). Stimulation of acid secretion typically involves an initial elevation of intracellular calcium and cAMP, followed by activation of protein kinase cascades, which trigger the translocation of the proton pump, H+,K+-ATPase, from cytoplasmic tubulovesicles to the apical plasma membrane and thereby H+ secretion into the stomach lumen.

[Interactions and regulation (reference wiring, genes placed by orthology)]
- Acetylcholine activates Chrm3.
- Chrm3 activates Gnaq.
- Gnaq activates Plcb2 group (Plcb2, Plcb4, Plcb1, Plcb3).
- Plcb2 group activates D-myo-Inositol 1,4,5-trisphosphate.
- D-myo-Inositol 1,4,5-trisphosphate activates Itpr1/Itpr2/Itpr3.
- Diacylglycerol activates Plcb2 group and Prkca/Prkcb/Prkcg.
- Prkca/Prkcb/Prkcg activates Ezr by phosphorylation.
- Ezr binds Actb group (Actb, Actg1, 125338676 [ACTB_G1], 125339041 [ACTB_G1], 125350357 [ACTB_G1], 125353241 [ACTB_G1]).
- Gast activates Cckbr.
- Cckbr activates Gnaq.
- Calcium cation activates Calml4 group (Calml4, Calml6, Calm2, Calm1, Calm3, 125341302 [CALM], 125343731 [CALM], 125344942 [CALM], 125353096 [CALM], 125367238 [CALM]).
- Calml4 group activates Camk2a group (Camk2a, Camk2d, Camk2g, Camk2b, 125345128 [CAMK2]) and Mylk group (Mylk, Mylk4, Mylk2, Mylk3).
- Sst activates Sstr2.
- Sstr2 activates Gnai2/Gnai1/Gnai3.
- Gnai2/Gnai1/Gnai3 inhibits Adcy1 group (Adcy1, Adcy2, Adcy3, Adcy4, Adcy5, Adcy6, Adcy7, Adcy8, Adcy9, 125345042 [ADCY4]).
- Adcy1 group activates 3',5'-Cyclic AMP.
- 3',5'-Cyclic AMP activates Prkaca/Prkacb.
- 3',5'-Cyclic AMP indirectly activates Kcne2/Kcnq1 and Kcnj1 group (Kcnj1, Kcnj2, Kcnj10, Kcnj15, Kcnj16).
- Prkaca/Prkacb activates Ezr by phosphorylation.
- Histamine activates Hrh2.
- Hrh2 activates 125352423 [GNAS]/125353923 [GNAS].
- 125352423 [GNAS]/125353923 [GNAS] activates Adcy1 group.

[Genes]
- Mylk (125351779): myosin light chain kinase, smooth muscle isoform X1 [K00907; EC 2.7.11.18]
- Mylk4 (125353059): myosin light chain kinase family member 4 isoform X1 [K00907; EC 2.7.11.18]
- Mylk2 (125353356): myosin light chain kinase 2, skeletal/cardiac muscle [K00907; EC 2.7.11.18]
- Mylk3 (125358504): myosin light chain kinase 3 [K00907; EC 2.7.11.18]
- Atp1a3 (125338561): sodium/potassium-transporting ATPase subunit alpha-3 [K01539; EC 7.2.2.13]
- Atp1a1 (125355464): sodium/potassium-transporting ATPase subunit alpha-1 [K01539; EC 7.2.2.13]
- 125359069: sodium/potassium-transporting ATPase subunit alpha-2 [K01539; EC 7.2.2.13]
- Atp1a4 (125360159): sodium/potassium-transporting ATPase subunit alpha-4 [K01539; EC 7.2.2.13]
- Atp1b3 (125342654): sodium/potassium-transporting ATPase subunit beta-3 [K01540]
- 125343057: sodium/potassium-transporting ATPase subunit beta [K01540]
- Atp1b4 (125343594): protein ATP1B4 isoform X1 [K01540]
- Atp1b1 (125360108): sodium/potassium-transporting ATPase subunit beta-1 [K01540]
- Atp1b2 (125366115): sodium/potassium-transporting ATPase subunit beta-2 [K01540]
- Atp4a (125368255): H+/K+-exchanging ATPase subunit alpha [K01542; EC 7.2.2.19]
- Atp4b (125348089): H+/K+-exchanging ATPase subunit beta [K01543; EC 7.2.2.19]
- Calml4 (125338749): calmodulin-like protein 4 isoform X1 [K02183]
- 125341302: calmodulin-alpha-like [K02183]
- 125343731: calmodulin-like [K02183]
- 125344942: calmodulin-alpha-like [K02183]
- 125353096: calmodulin-1-like [K02183]
- Calml6 (125354420): LOW QUALITY PROTEIN: calmodulin-like protein 6 [K02183]
- Calm2 (125356469): calmodulin-2 [K02183]
- Calm1 (125363070): calmodulin-1 [K02183]
- 125367238: calmodulin-4-like [K02183]
- Calm3 (125368360): calmodulin-3 [K02183]
- Prkca (125366443): LOW QUALITY PROTEIN: protein kinase C alpha type [K02677; EC 2.7.11.13]
- Chrm3 (125367130): LOW QUALITY PROTEIN: muscarinic acetylcholine receptor M3 [K04131]
- Hrh2 (125342143): histamine H2 receptor isoform X1 [K04150]
- Cckbr (125361677): gastrin\/cholecystokinin type B receptor [K04195]
- Sstr2 (125365272): somatostatin receptor type 2 [K04218]
- Prkaca (125348811): cAMP-dependent protein kinase catalytic subunit alpha [K04345; EC 2.7.11.11]
- Prkacb (125355340): LOW QUALITY PROTEIN: cAMP-dependent protein kinase catalytic subunit beta [K04345; EC 2.7.11.11]
- Camk2a (125340006): LOW QUALITY PROTEIN: calcium/calmodulin-dependent protein kinase type II subunit alpha [K04515; EC 2.7.11.17]
- Camk2d (125341471): calcium/calmodulin-dependent protein kinase type II subunit delta isoform X1 [K04515; EC 2.7.11.17]
- 125345128: calcium/calmodulin-dependent protein kinase (CaM kinase) II [K04515; EC 2.7.11.17]
- Camk2g (125346474): calcium/calmodulin-dependent protein kinase type II subunit gamma isoform X1 [K04515; EC 2.7.11.17]
- Camk2b (125346610): calcium/calmodulin-dependent protein kinase type II subunit beta isoform X1 [K04515; EC 2.7.11.17]
- Gnai2 (125342659): guanine nucleotide-binding protein G(i) subunit alpha-2 [K04630]
- Gnai1 (125346949): guanine nucleotide-binding protein G(i) subunit alpha-1 [K04630]
- Gnai3 (125363844): guanine nucleotide-binding protein G(i) subunit alpha-3 [K04630]
- 125352423: neuroendocrine secretory protein 55-like [K04632]
- 125353923: guanine nucleotide-binding protein G(s) subunit alpha isoforms XLas isoform X1 [K04632]
- Gnaq (125340416): guanine nucleotide-binding protein G(q) subunit alpha [K04634]
- Kcne2 (125351180): potassium voltage-gated channel subfamily E member 2 [K04896]
- Kcnk2 (125359809): potassium channel subfamily K member 2 isoform X1 [K04913]
- Kcnk10 (125363104): potassium channel subfamily K member 10 [K04920]
- Kcnq1 (125362649): potassium voltage-gated channel subfamily KQT member 1 [K04926]
- Itpr1 (125358763): inositol 1,4,5-trisphosphate receptor type 1 isoform X1 [K04958]
- Itpr2 (125342841): LOW QUALITY PROTEIN: inositol 1,4,5-trisphosphate receptor type 2 [K04959]
- Itpr3 (125352691): inositol 1,4,5-trisphosphate receptor type 3 [K04960]
- Kcnj1 (125349482): ATP-sensitive inward rectifier potassium channel 1 isoform X1 [K04995]
- Kcnj2 (125365782): inward rectifier potassium channel 2 [K04996]
- Kcnj10 (125359278): ATP-sensitive inward rectifier potassium channel 10 isoform X1 [K05003]
- Kcnj15 (125351454): ATP-sensitive inward rectifier potassium channel 15 [K05008]
- Kcnj16 (125366210): inward rectifier potassium channel 16 [K05009]
- Cftr (125345484): cystic fibrosis transmembrane conductance regulator [K05031; EC 5.6.1.6]
- Sst (125351315): somatostatin [K05237]
- 125338676: actin, cytoplasmic 1-like [K05692]
- Actb (125338866): actin, cytoplasmic 1 [K05692]
- 125339041: actin, cytoplasmic 1-like [K05692]
- 125350357: actin, cytoplasmic 2-like isoform X1 [K05692]
- 125353241: actin, cytoplasmic 2-like [K05692]
- Actg1 (125366560): actin, cytoplasmic 2 [K05692]
- Slc9a1 (125354778): sodium/hydrogen exchanger 1 [K05742]
- Plcb2 (125340765): 1-phosphatidylinositol 4,5-bisphosphate phosphodiesterase beta-2 isoform X1 [K05858; EC 3.1.4.11]
- Plcb4 (125353265): 1-phosphatidylinositol 4,5-bisphosphate phosphodiesterase beta-4 isoform X1 [K05858; EC 3.1.4.11]
- Plcb1 (125353267): 1-phosphatidylinositol 4,5-bisphosphate phosphodiesterase beta-1 isoform X1 [K05858; EC 3.1.4.11]
- Plcb3 (125362680): 1-phosphatidylinositol 4,5-bisphosphate phosphodiesterase beta-3 isoform X1 [K05858; EC 3.1.4.11]
- Ezr (125357451): ezrin [K08007]
- Adcy1 (125345732): adenylate cyclase type 1 [K08041; EC 4.6.1.1]
- Adcy2 (125367715): adenylate cyclase type 2 [K08042; EC 4.6.1.1]
- Adcy3 (125356676): adenylate cyclase type 3 isoform X1 [K08043; EC 4.6.1.1]
- 125345042: adenylate cyclase 4 [K08044; EC 4.6.1.1]
- Adcy4 (125363469): LOW QUALITY PROTEIN: adenylate cyclase type 4 [K08044; EC 4.6.1.1]
- Adcy5 (125351778): adenylate cyclase type 5 [K08045; EC 4.6.1.1]
- Adcy6 (125365347): adenylate cyclase type 6 isoform X1 [K08046; EC 4.6.1.1]
- Adcy7 (125358478): adenylate cyclase type 7 isoform X1 [K08047; EC 4.6.1.1]
- Adcy8 (125360503): adenylate cyclase type 8 isoform X1 [K08048; EC 4.6.1.1]
- Adcy9 (125340976): adenylate cyclase type 9 isoform X1 [K08049; EC 4.6.1.1]
- Gast (125365922): gastrin [K13768]
- Slc4a2 (125347317): anion exchange protein 2 isoform X1 [K13855]
- Slc9a4 (125356118): solute carrier family 9 (sodium/hydrogen exchanger), member 4 [K13961]
- Slc26a7 (125360771): solute carrier family 26 (anion exchange transporter), member 7 [K13962]
- Ca2 (125360487): carbonic anhydrase 2 [K18245; EC 4.2.1.1]
- Prkcb (125340531): protein kinase C beta type isoform X1 [K19662; EC 2.7.11.13]
- Prkcg (125338673): protein kinase C gamma type [K19663; EC 2.7.11.13]
